Organism: Cryptococcus neoformans H99. Proteins placed by automatic annotation (unreviewed entries).

Member: tRNA carboxymethyluridine synthase (EC 2.3.1.311). Genes: CNAG_07572 (J9VIQ8)
  uridine(34) in tRNA + acetyl-CoA + S-adenosyl-L-methionine + H2O = 5-(carboxymethyl)uridine(34) in tRNA + 5'-deoxyadenosine + L-methionine + CoA + 2 H(+) [RHEA:61020]
Other members. Genes: NCS2 (CNAG_03005, J9VGZ9), URM1 (CNAG_05086, J9VLN1), NCS6 (CNAG_02122, J9VMI4), CNAG_02077 (J9VMN5), UBA4 (CNAG_00986, J9VNZ7), CNAG_03940 (J9VP43), CNAG_05713 (J9VWF3), CNAG_07033 (J9VWY1), CNAG_05373 (J9W3L6)

Pathway: 5-methoxycarbonylmethyl-2-thiouridine-tRNA biosynthesis (trna modification) in Cryptococcus neoformans H99.
